A KEGG organism pathway
Organism: Alicyclobacillus acidoterrestris (Prokaryotes > Bacteria > Bacilli > Alicyclobacillus)
Derived from the reference map by orthology, which does not show that the pathway is active here.

Genes:
K1I37_10075: hypothetical protein [K03223]
K1I37_03670: prepilin-type N-terminal cleavage/methylation domain-containing protein [K02456]
K1I37_03675: prepilin-type N-terminal cleavage/methylation domain-containing protein [K02456]
K1I37_12395: prepilin-type cleavage/methylation domain-containing protein [K02456]
K1I37_12400: type II secretion system GspH family protein [K02456]
secD (K1I37_16040): protein translocase subunit SecD [K12257]
secE (K1I37_01605): preprotein translocase subunit SecE [K03073]
secG (K1I37_05395): preprotein translocase subunit SecG [K03075]
secY (K1I37_01780): preprotein translocase subunit SecY [K03076]
yajC (K1I37_16070): preprotein translocase subunit YajC [K03210]
yidC (K1I37_20855): membrane protein insertase YidC [K03217]
secA (K1I37_19485): preprotein translocase subunit SecA [K03070; EC 7.4.2.8]
ftsY (K1I37_09510): signal recognition particle-docking protein FtsY [K03110]
ffh (K1I37_09520): signal recognition particle protein [K03106; EC 3.6.5.4]
tatC (K1I37_18375): twin-arginine translocase subunit TatC [K03118]

This pathway is Bacterial secretion system - Alicyclobacillus acidoterrestris.
KEGG pathway aaco03070
Class: Environmental Information Processing > Membrane transport

Gram-negative bacteria secrete a wide range of proteins whose functions include biogenesis of organelles, such as pilli and flagella, nutrient acquisition, virulence, and efflux of drugs and other toxins. Six distinct secretion systems have been shown to mediate protein export through the inner and outer membranes of Gram-negative bacteria. These pathways are highly conserved throughout the Gram-negative bacterial species. In Gram-positive bacteria, secreted proteins are commonly translocated across the single membrane by the Sec pathway or the two-arginine (Tat) pathway.
